EMBL GEMs Pseudoalteromonas ruthenica CP76: Tyrosine metabolism
Organism: Pseudoalteromonas ruthenica CP76
6 reactions and 5 genes.
The model file names no subsystems; reactions are grouped by the subsystem or pathway that their identifiers have in BiGG, VMH, KEGG or MetaCyc, so a group may be only a fragment of its pathway.

reaction | equation | compartment | EC | gene rule | PMID
34HPPOR: 4 Hydroxyphenylpyruvateoxygen oxidoreductase | 3-(4-Hydroxyphenyl)pyruvate + O2 => CO2 + Homogentisate | cytosol | 1.13.11.27 | WP_022945288.1 | -
HGNTOR: Homogentisateoxygen 1 2 oxidoreductase  decyclizing | O2 + Homogentisate => H+ + 4 Maleylacetoacetate | cytosol | 1.13.11.5 | WP_022945208.1 | -
MACACI: Maleylacetoacetate isomerase | 4 Maleylacetoacetate => 4 Fumarylacetoacetate | cytosol | 5.2.1.2 | WP_022945209.1 | -
FUMAC: Fumarylacetoacetase | H2O + 4 Fumarylacetoacetate => Acetoacetate + Fumarate + H+ | cytosol | 3.7.1.2 | WP_022945289.1 | -
HHDDI: 2-hydroxyhepta-2,4-diene-1,7-dioate isomerase | 2-Hydroxyhepta-2-4-dienedioate <=> 2-Oxohept-3-ene-1,7-dioate | cytosol | - | WP_040643047.1 | -
OHEDH: 2-oxo-hept-3-ene-1,7-dioate hydratase | H2O + 2-Oxohept-3-ene-1,7-dioate => 2,4-Dihydroxyhept-2-enedioate | cytosol | 4.2.1.- | - | -